Hexose metabolism in Phyllobacterium pellucidum

Class: Carbohydrate metabolism. Proteins placed by automatic annotation (unreviewed entries).

Member: aldose 1-epimerase (EC 5.1.3.3). Genes: HQ945_10125 (A0A849VSG8), HQ945_21110 (A0A849VUW2)
  alpha-D-glucose = beta-D-glucose [RHEA:10264]
